Carbohydrate digestion and absorption - Bison bison bison (American bison)
KEGG pathway bbis04973
Organism: Bison bison bison (American bison) (Eukaryotes > Animals > Mammals > Artiodactyla)
Derived from the reference map by orthology, which does not show that the pathway is active here.
Class: Organismal Systems > Digestive system

Interactions and regulation (reference wiring, genes placed by orthology):
Key: -> activation, -| inhibition, => induced expression, =| repressed expression, --- binding, -+- dissociation, ..> indirect effect, -/- lost interaction, ... state change.
D-Fructose -> PIK3R3 group (PIK3R3, PIK3R1, PIK3CD, PIK3CA, PIK3CB, 104992716 [PIK3R1_2_3])
PIK3R3 group -> Phosphatidylinositol-3,4,5-trisphosphate
Phosphatidylinositol-3,4,5-trisphosphate -> AKT2 group (AKT2, 104986245 [AKT], 104989637 [AKT], 105003597 [AKT])
AKT2 group -> 104995873 [SLC2A5] (indirect effect)
the complex of TAS1R2 + TAS1R3 -> GNAT3
GNAT3 -> PLCB4 group (PLCB4, PLCB1, PLCB3, PLCB2)
PLCB4 group -> Diacylglycerol
Diacylglycerol -> PRKCB
PRKCB -> SLC2A2 (indirect effect)

Genes:
HK2 (104980872): hexokinase-2 isoform X1 [K00844; EC 2.7.1.1]
HK3 (104993352): hexokinase [K00844; EC 2.7.1.1]
HKDC1 (104997458): putative hexokinase HKDC1 isoform X1 [K00844; EC 2.7.1.1]
HK1 (104997459): hexokinase-1 [K00844; EC 2.7.1.1]
PIK3CD (104996058): phosphatidylinositol 4,5-bisphosphate 3-kinase catalytic subunit delta isoform [K00922; EC 2.7.1.153]
PIK3CA (104999978): phosphatidylinositol 4,5-bisphosphate 3-kinase catalytic subunit alpha isoform [K00922; EC 2.7.1.153]
PIK3CB (105001799): phosphatidylinositol 4,5-bisphosphate 3-kinase catalytic subunit beta isoform [K00922; EC 2.7.1.153]
G6PC3 (104982995): glucose-6-phosphatase 3 [K01084; EC 3.1.3.9]
G6PC1 (104990412): glucose-6-phosphatase isoform X1 [K01084; EC 3.1.3.9]
G6PC2 (105002357): glucose-6-phosphatase 2 [K01084; EC 3.1.3.9]
104981710: alpha-amylase 2B [K01176; EC 3.2.1.1]
104981711: alpha-amylase 2B-like [K01176; EC 3.2.1.1]
SI (104989290): sucrase-isomaltase, intestinal [K01203; EC 3.2.1.48, 3.2.1.10]
LCT (104998486): lactase-phlorizin hydrolase [K01229; EC 3.2.1.108, 3.2.1.62]
FXYD2 (104981353): sodium\/potassium-transporting ATPase subunit gamma isoform X1 [K01538]
ATP1A1 (104981569): sodium/potassium-transporting ATPase subunit alpha-1 [K01539; EC 7.2.2.13]
ATP1A2 (104993565): sodium/potassium-transporting ATPase subunit alpha-2 [K01539; EC 7.2.2.13]
ATP1A4 (104993570): sodium/potassium-transporting ATPase subunit alpha-4 [K01539; EC 7.2.2.13]
ATP1A3 (105005136): sodium/potassium-transporting ATPase subunit alpha-3 [K01539; EC 7.2.2.13]
ATP1B1 (104986224): sodium/potassium-transporting ATPase subunit beta-1 [K01540]
ATP1B2 (104990897): sodium/potassium-transporting ATPase subunit beta-2 [K01540]
ATP1B3 (105001777): sodium/potassium-transporting ATPase subunit beta-3 isoform X1 [K01540]
105005290: protein ATP1B4-like isoform X1 [K01540]
104992716: phosphoinositide-3-kinase regulatory subunit alpha/beta/delta [K02649]
PIK3R3 (104994333): phosphatidylinositol 3-kinase regulatory subunit gamma isoform X1 [K02649]
PIK3R1 (104998445): phosphatidylinositol 3-kinase regulatory subunit alpha isoform X1 [K02649]
104986245: RAC-gamma serine/threonine-protein kinase-like [K04456; EC 2.7.11.1]
104989637: RAC-alpha serine/threonine-protein kinase-like [K04456; EC 2.7.11.1]
AKT2 (104995356): RAC-beta serine/threonine-protein kinase [K04456; EC 2.7.11.1]
105003597: RAC-gamma serine/threonine-protein kinase [K04456; EC 2.7.11.1]
TAS1R2 (104981218): taste receptor type 1 member 2 [K04625]
TAS1R3 (104996097): taste receptor type 1 member 3 [K04626]
CACNA1D (104997112): voltage-dependent L-type calcium channel subunit alpha-1D isoform X1 [K04851]
PLCB4 (104984484): 1-phosphatidylinositol 4,5-bisphosphate phosphodiesterase beta-4 isoform X1 [K05858; EC 3.1.4.11]
PLCB1 (104984486): 1-phosphatidylinositol 4,5-bisphosphate phosphodiesterase beta-1 [K05858; EC 3.1.4.11]
PLCB3 (104987189): 1-phosphatidylinositol 4,5-bisphosphate phosphodiesterase beta-3 isoform X1 [K05858; EC 3.1.4.11]
PLCB2 (104994462): 1-phosphatidylinositol 4,5-bisphosphate phosphodiesterase beta-2 [K05858; EC 3.1.4.11]
SLC2A2 (104985196): solute carrier family 2, facilitated glucose transporter member 2 [K07593]
104995873: solute carrier family 2, facilitated glucose transporter member 5 [K08143]
SLC37A4 (104981380): glucose-6-phosphate translocase [K08171]
MGAM (104999396): maltase-glucoamylase, intestinal [K12047; EC 3.2.1.20, 3.2.1.3]
104999462: probable maltase-glucoamylase-like protein [K12047; EC 3.2.1.20, 3.2.1.3]
SLC5A1 (104980173): sodium\/glucose cotransporter 1 [K14158]
PRKCB (104986737): protein kinase C beta type [K19662; EC 2.7.11.13]
GNAT3 (104994510): guanine nucleotide-binding protein G(t) subunit alpha 3 [K19729]
